Glycolysis in Blastochloris viridis

Class: Carbohydrate degradation. Proteins placed by automatic annotation (unreviewed entries).

Sub-pathway: D-glyceraldehyde 3-phosphate and glycerone phosphate from D-glucose
Step 2 of 4: glucose-6-phosphate isomerase (EC 5.3.1.9). Genes: pgi_1 (BVIRIDIS_22390, A0A0H5BGJ3)
  alpha-D-glucose 6-phosphate = beta-D-fructose 6-phosphate [RHEA:11816]
Step 4 of 4: fructose-bisphosphate aldolase (EC 4.1.2.13). Genes: fda (BVIRIDIS_00250, A0A0H5B830)
  beta-D-fructose 1,6-bisphosphate = D-glyceraldehyde 3-phosphate + dihydroxyacetone phosphate [RHEA:14729]

Sub-pathway: D-glyceraldehyde 3-phosphate from glycerone phosphate
Step 1 of 1: triose-phosphate isomerase (EC 5.3.1.1). Genes: tpiA (BVIRIDIS_10500, A0A0P0J6I9)
  D-glyceraldehyde 3-phosphate = dihydroxyacetone phosphate [RHEA:18585]

Sub-pathway: pyruvate from D-glyceraldehyde 3-phosphate
Step 2 of 5: phosphoglycerate kinase (EC 2.7.2.3). Genes: pgk (BVIRIDIS_30020, A0A0H5BP33)
  (2R)-3-phosphoglycerate + ATP = (2R)-3-phospho-glyceroyl phosphate + ADP [RHEA:14801]
Step 3 of 5: phosphoglycerate mutase (2,3-diphosphoglycerate-dependent) (EC 5.4.2.11); phosphoglycerate mutase (2,3-diphosphoglycerate-independent) (EC 5.4.2.12). Genes: gpmA (BVIRIDIS_23750, A0A0H5BPI4)
  (2R)-2-phosphoglycerate = (2R)-3-phosphoglycerate [RHEA:15901]
Step 4 of 5: phosphopyruvate hydratase (EC 4.2.1.11). Genes: eno (BVIRIDIS_13750, A0A0H5BDZ5)
  (2R)-2-phosphoglycerate = phosphoenolpyruvate + H2O [RHEA:10164]
Step 5 of 5: pyruvate kinase (EC 2.7.1.40). Genes: pyk (BVIRIDIS_24620, A0A0H5BDU4)
  pyruvate + ATP = phosphoenolpyruvate + ADP + H(+) [RHEA:18157]
